CTP biosynthesis via salvage pathway in Epilithonimonas bovis DSM 19482

Class: Pyrimidine metabolism. Proteins placed by automatic annotation (unreviewed entries).

Sub-pathway: CTP from cytidine
Step 1 of 3: uridine/cytidine kinase (EC 2.7.1.48). Genes: SAMN05660493_02591 (A0A1U7Q0C4)
  cytidine + ATP = CMP + ADP + H(+) [RHEA:24674]
  uridine + ATP = UMP + ADP + H(+) [RHEA:16825]
